Central Metabolism in Devosia limi DSM 17137
Subsystem of EMBL GEMs Devosia limi DSM 17137, a genome-scale metabolic model of Devosia limi DSM 17137. It holds 4 reactions and 8 genes.
The model file names no subsystems; reactions are grouped by the subsystem or pathway that their identifiers have in BiGG, VMH, KEGG or MetaCyc, so a group may be only a fragment of its pathway.

- FAD + Glycerol 3-phosphate -> Dihydroxyacetone phosphate + FADH2 in the cytosol. Glycerol-3-phosphate dehydrogenase (FAD) (EC 1.1.99.5), encoded by WP_046134100.1 or WP_052950558.1.
- Myo-Inositol + NAD+ -> H+ + NADH + 2-Inosose in the cytosol. Inositol 2-dehydrogenase (EC 1.1.1.18), encoded by WP_046133539.1 or WP_046135612.1 or WP_046135787.1.
- Acetoacetate + Succinyl-CoA -> Acetoacetyl-CoA + Succinate in the cytosol. 3-oxoacid CoA-transferase (Succinyl-CoA: acetoacetate) (EC 2.8.3.5), encoded by WP_046136968.1 or WP_046136969.1 or (WP_046136968.1 and WP_046136969.1).
- ATP + Phosphate + Pyruvate -> AMP + H+ + Phosphoenolpyruvate + Diphosphate in the cytosol. Pyruvate,phosphate dikinase. (EC 2.7.9.1), encoded by WP_052950678.1.